A KEGG organism pathway
Organism: Drosophila hydei (Eukaryotes > Animals > Insects > Diptera)
The steps and any description are KEGG's general ones. This genome's genes are matched to them by orthology.

## Reactions
* UDP-alpha-D-galactose + Procollagen 5-hydroxy-L-lysine <=> UDP + 5-(D-Galactosyloxy)-L-lysine-procollagen (R03380, EC 2.4.1.50). Catalysed by collagen beta-1,O-galactosyltransferase: 111599197.
* UDP-N-acetyl-D-galactosamine + [Protein]-L-serine <=> UDP + Tn antigen (R05907, EC 2.4.1.41). Catalysed by polypeptide N-acetylgalactosaminyltransferase: Pgant3 (111593828), Pgant9 (111594729), 111596147, Pgant8 (111597339), Pgant6 (111597488), Pgant1 (111597700), Pgant4 (111598955), Pgant5 (111599315), Pgant2 (111599370), Pgant35A (111600379), Pgant7 (111603175).
* UDP-D-galactose + Tn antigen <=> UDP + Thomsen-Friedenreich antigen (R05908, EC 2.4.1.122). Catalysed by glycoprotein-N-acetylgalactosamine 3-beta-galactosyltransferase: 111593660, 111596042, 111597207, 111597209, 111597211, 111597212, C1GalTA (111597214), 111597216, 111597338, 111597511.
* Dolichyl phosphate D-mannose + [Protein]-L-serine <=> Dolichyl phosphate + G13027 (R07620, EC 2.4.1.109). Catalysed by dolichyl-phosphate-mannose-protein mannosyltransferase: twisted (111591979), 111592764, rt (115482728).
* UDP-D-xylose + G13051 <=> UDP + G03532 (R09290, EC 2.4.2.42). Catalysed by UDP-D-xylose:beta-D-glucoside alpha-1,3-D-xylosyltransferase: shams (111598557).
* GDP-L-fucose + [Protein]-L-serine <=> GDP + G13052 (R09295, EC 2.4.1.221). Catalysed by peptide-O-fucosyltransferase: 111597982, 111598426.
* UDP-N-acetyl-D-glucosamine + G13052 <=> UDP + G13053 (R09296, EC 2.4.1.222). Catalysed by fringe: 111592962.
* UDP-N-acetyl-D-glucosamine + [Protein]-L-serine <=> UDP + G12573 (R09304, EC 2.4.1.255). Catalysed by protein O-GlcNAc transferase: sxc (111600032); EGF domain-specific O-GlcNAc transferase: Eogt (111599377).
* UDP-D-glucose + [Protein]-L-serine <=> UDP + G13051 (R09315, EC 2.4.1.376). Catalysed by EGF-domain serine glucosyl/xylosyltransferase: rumi (111599985).
* UDP-D-glucose + G13052 <=> UDP + G10981 (R09316, EC 2.4.1.-). Catalysed by UDP-glucose:O-linked fucose beta-1,3-glucosyltransferase: 111602293.
* UDP-D-glucuronate + Thomsen-Friedenreich antigen <=> UDP + Glucuronylated core 1 glycans (linear) (R12482, EC 2.4.1.135). Catalysed by beta-1,3-glucuronyltransferase P: 111604463.
* UDP-D-xylose + G03532 <=> UDP + G10913 (R12637, EC 2.4.2.62). Catalysed by xylosyl alpha-1,3-xylosyltransferase: 111600132.

The pathway described above: Other types of O-glycan biosynthesis - Drosophila hydei
KEGG pathway dhe00514
Class: Metabolism > Glycan biosynthesis and metabolism

O-linked glycosylation is the attachment of monosaccharides to the hydroxyl groups of amino acids, mostly serine and threonine, and is found in eukaryotes, archaea and bacteria. O-glycans exhibit diverse types of modifications where the innermost monosaccharide is N-acetylgalactosamine (map00512), mannose in mammals (map00515), and others (this map) including N-acetylglucosamine, fucose, glucose, galactose, mannose in yeast and arabinose in plants.
